Organism: Homo sapiens
Evidence: text mining, prediction, high-throughput screens or automatic expansion of pathway diagrams; not curated as such by hand

Text-mined or predicted regulation:
E2F4 (Transcription factor E2F4) regulates transcription of [this gene product] [HTRIdb, PAZAR, DoRothEA confidence D; PMID 17531812]
Transcription factors without a cited paper, each regulates transcription of [this gene product]: CEBPA, ETS1, FOXA1, GATA2, GATA3, RUNX1, STAT1, TFAP2C [PAZAR, DoRothEA confidence D]; CTCF [ARACNe-GTEx, PAZAR, DoRothEA confidence D]; FOS [HOCOMOCO, PAZAR, DoRothEA confidence C]; SMAD4 [ReMap, DoRothEA confidence D]; VDR [PAZAR, ReMap, DoRothEA confidence B]

Intercellular roles and location: intracellular, transmembrane, transmembrane predicted

Target: EFCAB14
Identifier: O75071
Protein name: EF-hand calcium-binding domain-containing protein 14